Organism: Oryza sativa Japonica Group
Source: MapMan bin assignment (MapMan store resource 541)

Genes assigned to this bin (1):
- LOC4352172 (iron-sulfur cluster co-chaperone protein HscB homolog)

MapMan bin: Coenzyme metabolism > iron-sulfur cluster assembly machinery > mitochondrial ISC system > transfer phase > chaperone (HSCB)
Identifier: 7.11.2.2.6
Parent bin: Coenzyme metabolism > iron-sulfur cluster assembly machinery > mitochondrial ISC system > transfer phase
